Organism: Vittaforma corneae ATCC 50505. Proteins placed by automatic annotation (unreviewed entries).

Other members. Genes: VICG_01797 (L2GJY9), VICG_01615 (L2GL55), VICG_01851 (L2GLK1), VICG_01332 (L2GLU3), VICG_01091 (L2GNL0)

Pathway: glycosylphosphatidylinositol-anchor biosynthesis (glycolipid biosynthesis) in Vittaforma corneae ATCC 50505.
